Sulfate assimilation in Thinocorus orbignyianus

Class: Sulfur metabolism. Proteins placed by automatic annotation (unreviewed entries).

Other members. Genes: Papss1 (THIORB_R06731, A0A7L1XBQ3), Papss2 (THIORB_R03370, A0A7L1XQA9)
